# Peroxisome - Salvelinus namaycush (lake trout)
KEGG pathway snh04146
Organism: Salvelinus namaycush (lake trout) (Eukaryotes > Animals > Fishes > other Teleostei)
The steps and any description are KEGG's general ones. This genome's genes are matched to them by orthology.
Class: Cellular Processes > Transport and catabolism

[Interactions and regulation (reference wiring, genes placed by orthology)]
  pex1 is linked to pex6 (relation type not given).
  pex6 is linked to pex26/120032001 [PEX26] (relation type not given).
  pex7 is linked to 120055127 [PEX5] (relation type not given).
  120055127 [PEX5] is linked to pex14 (relation type not given).
  120042735 [PEX13] is linked to pex14 (relation type not given).

[Genes]
  120041557: isocitrate dehydrogenase [NADP], mitochondrial-like [K00031; EC 1.1.1.42]
  120053461: isocitrate dehydrogenase [NADP], mitochondrial-like [K00031; EC 1.1.1.42]
  120058348: isocitrate dehydrogenase [NADP] cytoplasmic-like [K00031; EC 1.1.1.42]
  120064113: isocitrate dehydrogenase [NADP] cytoplasmic-like isoform X1 [K00031; EC 1.1.1.42]
  120066287: isocitrate dehydrogenase [NADP], mitochondrial isoform X1 [K00031; EC 1.1.1.42]
  xdh (120059710): xanthine dehydrogenase/oxidase [K00106; EC 1.17.1.4, 1.17.3.2]
  120032590: peroxisomal acyl-coenzyme A oxidase 1-like isoform X1 [K00232; EC 1.3.3.6]
  acox3 (120049792): peroxisomal acyl-coenzyme A oxidase 3 isoform X1 [K00232; EC 1.3.3.6]
  acox1 (120065922): peroxisomal acyl-coenzyme A oxidase 1 isoform X1 [K00232; EC 1.3.3.6]
  120023597: D-aspartate oxidase-like isoform X1 [K00272; EC 1.4.3.1]
  120063286: D-amino-acid oxidase-like [K00273; EC 1.4.3.3]
  pipox (120028637): peroxisomal sarcosine oxidase isoform X1 [K00306; EC 1.5.3.1, 1.5.3.7]
  paox (120017490): peroxisomal N(1)-acetyl-spermine/spermidine oxidase [K00308; EC 1.5.3.13]
  phyh (120032169): phytanoyl-CoA dioxygenase, peroxisomal [K00477; EC 1.14.11.18]
  crata (120026488): carnitine O-acetyltransferase [K00624; EC 2.3.1.7]
  cratb (120027155): carnitine O-acetyltransferase b isoform X1 [K00624; EC 2.3.1.7]
  120063194: carnitine O-acetyltransferase-like [K00624; EC 2.3.1.7]
  120065165: carnitine O-acetyltransferase-like [K00624; EC 2.3.1.7]
  gnpat (120024130): dihydroxyacetone phosphate acyltransferase [K00649; EC 2.3.1.42]
  si:ch73-21k16.5 (120039159): dihydroxyacetone phosphate acyltransferase [K00649; EC 2.3.1.42]
  120062369: acyl-coenzyme A thioesterase 1-like isoform X1 [K00659; EC 2.3.1.65, 3.1.2.27, 3.1.2.2]
  120065229: peroxisomal succinyl-coenzyme A thioesterase-like isoform X1 [K00659; EC 2.3.1.65, 3.1.2.27, 3.1.2.2]
  120058263: alkyldihydroxyacetonephosphate synthase, peroxisomal-like isoform X1 [K00803; EC 2.5.1.26]
  120064126: alkyldihydroxyacetonephosphate synthase, peroxisomal-like [K00803; EC 2.5.1.26]
  agxta (120053581): alanine--glyoxylate and serine--pyruvate aminotransferase a isoform X1 [K00830; EC 2.6.1.44, 2.6.1.45, 2.6.1.51]
  agxtb (120055771): alanine--glyoxylate and serine--pyruvate aminotransferase b [K00830; EC 2.6.1.44, 2.6.1.45, 2.6.1.51]
  mvk (120049778): mevalonate kinase [K00869; EC 2.7.1.36]
  120063075: mevalonate kinase-like [K00869; EC 2.7.1.36]
  120053879: malonyl-CoA decarboxylase, mitochondrial-like [K01578; EC 4.1.1.9]
  mlycd (120066222): malonyl-CoA decarboxylase, mitochondrial [K01578; EC 4.1.1.9]
  120023534: hydroxymethylglutaryl-CoA lyase, mitochondrial-like isoform X1 [K01640; EC 4.1.3.4]
  hmgcll1 (120030001): 3-hydroxy-3-methylglutaryl-CoA lyase, cytoplasmic [K01640; EC 4.1.3.4]
  120045662: 3-hydroxy-3-methylglutaryl-CoA lyase, cytoplasmic-like isoform X1 [K01640; EC 4.1.3.4]
  120059868: hydroxymethylglutaryl-CoA lyase, mitochondrial-like [K01640; EC 4.1.3.4]
  amacr (120025820): alpha-methylacyl-CoA racemase [K01796; EC 5.1.99.4]
  120018736: long-chain-fatty-acid--CoA ligase 3-like [K01897; EC 6.2.1.3]
  120020043: long-chain-fatty-acid--CoA ligase 3-like [K01897; EC 6.2.1.3]
  120028479: long-chain-fatty-acid--CoA ligase 3-like [K01897; EC 6.2.1.3]
  120034924: long-chain-fatty-acid--CoA ligase 4-like [K01897; EC 6.2.1.3]
  120034962: long-chain-fatty-acid--CoA ligase 1-like [K01897; EC 6.2.1.3]
  120043898: long-chain-fatty-acid--CoA ligase 6-like [K01897; EC 6.2.1.3]
  120045126: long-chain-fatty-acid--CoA ligase 4-like isoform X1 [K01897; EC 6.2.1.3]
  acsl5 (120046362): long-chain-fatty-acid--CoA ligase 5 [K01897; EC 6.2.1.3]
  acsl1a (120052765): long-chain-fatty-acid--CoA ligase 1a isoform X1 [K01897; EC 6.2.1.3]
  120054666: long-chain-fatty-acid--CoA ligase 1-like isoform X1 [K01897; EC 6.2.1.3]
  120055860: long-chain-fatty-acid--CoA ligase 3-like [K01897; EC 6.2.1.3]
  120056445: long-chain-fatty-acid--CoA ligase 6-like isoform X1 [K01897; EC 6.2.1.3]
  120057141: long-chain-fatty-acid--CoA ligase 4-like isoform X1 [K01897; EC 6.2.1.3]
  120062477: long-chain-fatty-acid--CoA ligase 1-like [K01897; EC 6.2.1.3]
  120063220: long-chain-fatty-acid--CoA ligase 1-like [K01897; EC 6.2.1.3]
  nudt12 (120045089): peroxisomal NADH pyrophosphatase NUDT12 [K03426; EC 3.6.1.22]
  nudt13 (120046158): nucleoside diphosphate-linked moiety X motif 13 isoform X1 [K03426; EC 3.6.1.22]
  120065276: catalase-like [K03781; EC 1.11.1.6]
  cat (120066031): catalase [K03781; EC 1.11.1.6]
  sod2 (120024531): superoxide dismutase [Mn], mitochondrial [K04564; EC 1.15.1.1]
  120021629: superoxide dismutase [Cu-Zn]-like [K04565; EC 1.15.1.1]
  120056798: superoxide dismutase [Cu-Zn] [K04565; EC 1.15.1.1]
  abcd1 (120059047): ATP-binding cassette sub-family D member 1 [K05675; EC 7.6.2.4]
  120031950: ATP-binding cassette sub-family D member 2-like [K05676; EC 7.6.2.4]
  120049318: ATP-binding cassette sub-family D member 2-like [K05676; EC 7.6.2.4]
  120020438: ATP-binding cassette sub-family D member 3-like [K05677; EC 7.6.2.4]
  120027867: ATP-binding cassette sub-family D member 3-like isoform X1 [K05677; EC 7.6.2.4]
  abcd3a (120050904): ATP-binding cassette sub-family D member 3a [K05677; EC 7.6.2.4]
  120055837: ATP-binding cassette sub-family D member 3-like isoform X1 [K05677; EC 7.6.2.4]
  abcd4 (120038701): ATP-binding cassette sub-family D member 4 [K05678; EC 7.6.2.8]
  120031181: peroxisomal carnitine O-octanoyltransferase-like isoform X1 [K05940; EC 2.3.1.137]
  120048783: peroxisomal carnitine O-octanoyltransferase-like isoform X1 [K05940; EC 2.3.1.137]
  120048785: peroxisomal carnitine O-octanoyltransferase-like [K05940; EC 2.3.1.137]
  120028174: peroxisome biogenesis factor 2-like [K06664; EC 2.3.2.27, 2.3.2.36]
  acaa1 (120028134): 3-ketoacyl-CoA thiolase, peroxisomal isoform X1 [K07513; EC 2.3.1.16]
  pecr (120041969): peroxisomal trans-2-enoyl-CoA reductase [K07753; EC 1.3.1.38]
  ephx2 (120023101): bifunctional epoxide hydrolase 2 [K08726; EC 3.3.2.10, 3.1.3.76]
  120036181: very long-chain acyl-CoA synthetase-like [K08746; EC 6.2.1.-, 6.2.1.3]
  120037159: very long-chain acyl-CoA synthetase-like [K08746; EC 6.2.1.-, 6.2.1.3]
  120049941: very long-chain acyl-CoA synthetase-like isoform X1 [K08746; EC 6.2.1.-, 6.2.1.3]
  zgc:101540 (120052332): hsFATP2a_ACSVL_like domain-containing protein [K08746; EC 6.2.1.-, 6.2.1.3]
  scp2a (120056155): non-specific lipid-transfer protein [K08764; EC 2.3.1.176]
  120030305: dehydrogenase/reductase SDR family member 4 [K11147; EC 1.1.-.-]
  dhrs4 (120049722): dehydrogenase/reductase SDR family member 4 [K11147; EC 1.1.-.-]
  120021354: peroxiredoxin-5, mitochondrial-like [K11187; EC 1.11.1.24]
  120057244: peroxiredoxin-5, mitochondrial-like [K11187; EC 1.11.1.24]
  hao1 (120023603): hydroxyacid oxidase 1 [K11517; EC 1.1.3.15]
  120057957: hydroxyacid oxidase 2-like isoform X1 [K11517; EC 1.1.3.15]
  120064079: hydroxyacid oxidase 2-like isoform X1 [K11517; EC 1.1.3.15]
  acot8 (120037213): acyl-coenzyme A thioesterase 8 [K11992; EC 3.1.2.27]
  120038022: 2-hydroxyacyl-CoA lyase 1-like [K12261; EC 4.1.2.63]
  120040290: 2-hydroxyacyl-CoA lyase 1-like [K12261; EC 4.1.2.63]
  hsd17b4 (120045172): peroxisomal multifunctional enzyme type 2 [K12405; EC 1.1.1.-, 4.2.1.107, 4.2.1.119]
  ech1 (120018318): delta(3,5)-Delta(2,4)-dienoyl-CoA isomerase, mitochondrial [K12663; EC 5.3.3.21]
  decr2 (120045497): peroxisomal 2,4-dienoyl-CoA reductase isoform X1 [K13237; EC 1.3.1.124]
  120027771: enoyl-CoA delta isomerase 2-like [K13239; EC 5.3.3.8]
  120051186: enoyl-CoA delta isomerase 2-like [K13239; EC 5.3.3.8]
  120018738: LOW QUALITY PROTEIN: nitric oxide synthase, inducible-like [K13241; EC 1.14.13.39]
  120028669: nitric oxide synthase, inducible-like isoform X1 [K13241; EC 1.14.13.39]
  120031536: phosphomevalonate kinase-like [K13273; EC 2.7.4.2]
  120020036: peroxiredoxin-1-like [K13279; EC 1.11.1.24]
  prdx2 (120032806): peroxiredoxin-2 [K13279; EC 1.11.1.24]
  120044040: peroxiredoxin-1-like [K13279; EC 1.11.1.24]
  120056048: peroxiredoxin [K13279; EC 1.11.1.24]
  120030874: glutathione S-transferase kappa 1-like [K13299; EC 2.5.1.18]
  120048702: glutathione S-transferase kappa 1-like [K13299; EC 2.5.1.18]
  120039152: peroxisomal membrane protein PEX16-like [K13335]
  pex3 (120024288): peroxin-3 [K13336]
  pex1 (120027008): peroxin-1 [K13338; EC 3.6.4.-]
  pex6 (120065152): peroxin-6 [K13339; EC 3.6.4.-]
  120032001: peroxin-26 [K13340]
  pex26 (120049979): peroxin-26 [K13340]
  pex7 (120019697): peroxin-7 [K13341]
  120055127: PEX5-related protein-like [K13342]
  pex14 (120059315): peroxin-14 [K13343]
  120042735: peroxisomal membrane protein PEX13-like [K13344]
  pex12 (120057016): peroxin-12 [K13345]
  pex10 (120059022): peroxisome biogenesis factor 10 isoform X1 [K13346; EC 2.3.2.27]
  120063291: peroxisomal membrane protein 2 [K13347]
  120053366: mpv17-like protein 2 [K13348]
  pxmp4 (120064649): peroxisomal membrane protein 4 [K13350]
  120053996: peroxisomal membrane protein 11A-like [K13351]
  120022723: peroxisomal membrane protein 11B-like [K13352]
  120027228: peroxisomal membrane protein 11B-like [K13352]
  pex11g (120053389): peroxisomal membrane protein 11C [K13353]
  120034159: peroxisomal membrane protein PMP34-like [K13354]
  120034391: peroxisomal membrane protein PMP34-like [K13354]
  120040639: peroxisomal membrane protein PMP34-like [K13354]
  120040640: peroxisomal membrane protein PMP34-like [K13354]
  120036425: nucleoside diphosphate-linked moiety X motif 19-like [K13355; EC 3.6.1.77]
  120031867: fatty acyl-CoA reductase 1-like [K13356; EC 1.2.1.84]
  120050079: fatty acyl-CoA reductase 1-like [K13356; EC 1.2.1.84]
  120054127: fatty acyl-CoA reductase 1-like [K13356; EC 1.2.1.84]
  120066704: fatty acyl-CoA reductase 1-like [K13356; EC 1.2.1.84]
  nudt7 (120066727): peroxisomal coenzyme A diphosphatase NUDT7 [K17879; EC 3.6.1.77]
